Organism: Galbibacter marinus. Proteins placed by automatic annotation (unreviewed entries).

Sub-pathway: 2-oxobutanoate from L-threonine
Step 1 of 1: threonine ammonia-lyase (EC 4.3.1.19). Genes: ilvA (I215_03560, K2PWY4)
  L-threonine = 2-oxobutanoate + NH4(+) [RHEA:22108]

Sub-pathway: L-isoleucine from 2-oxobutanoate
Step 1 of 4: acetolactate synthase (EC 2.2.1.6). Genes: I215_03570 (K2Q550), I215_03575 (K2QMA9)
  2 pyruvate + H(+) = (2S)-2-acetolactate + CO2 [RHEA:25249]
Step 2 of 4: ketol-acid reductoisomerase (NADP(+)) (EC 1.1.1.86); ketol-acid reductoisomerase [NAD(P)(+)] (EC 1.1.1.383). Genes: ilvC (I215_03565, K2PTS3)
  (2R)-2,3-dihydroxy-3-methylbutanoate + NADP(+) = (2S)-2-acetolactate + NADPH + H(+) [RHEA:22068]
  (2R,3R)-2,3-dihydroxy-3-methylpentanoate + NADP(+) = (S)-2-ethyl-2-hydroxy-3-oxobutanoate + NADPH + H(+) [RHEA:13493]
Step 3 of 4: dihydroxy-acid dehydratase (EC 4.2.1.9). Genes: ilvD (I215_03580, K2P4N8)
  (2R)-2,3-dihydroxy-3-methylbutanoate = 3-methyl-2-oxobutanoate + H2O [RHEA:24809]
  (2R,3R)-2,3-dihydroxy-3-methylpentanoate = (S)-3-methyl-2-oxopentanoate + H2O [RHEA:27694]
Step 4 of 4: branched-chain-amino-acid transaminase (EC 2.6.1.42). Genes: I215_09948 (K2P1J8)
  L-isoleucine + 2-oxoglutarate = (S)-3-methyl-2-oxopentanoate + L-glutamate [RHEA:24801]
  L-leucine + 2-oxoglutarate = 4-methyl-2-oxopentanoate + L-glutamate [RHEA:18321]
  L-valine + 2-oxoglutarate = 3-methyl-2-oxobutanoate + L-glutamate [RHEA:24813]

Pathway: L-isoleucine biosynthesis (amino-acid biosynthesis) in Galbibacter marinus.
